A KEGG organism pathway
Organism: Scardovia inopinata (Prokaryotes > Bacteria > Actinomycetota > Scardovia)
Derived from the reference map by orthology, which does not show that the pathway is active here.

## Reaction sequence 1
1) L-Serine <=> O-Acetyl-L-serine. L-Serine + Acetyl-CoA <=> O-Acetyl-L-serine + CoA (R00586, EC 2.3.1.30). Catalysed by serine O-acetyltransferase: SCIP_1405.
2) O-Acetyl-L-serine + Hydrogen sulfide => L-Cysteine. O-Acetyl-L-serine + Hydrogen sulfide <=> L-Cysteine + Acetate (R00897, EC 2.5.1.47). Catalysed by cysteine synthase: SCIP_1406.

## Reaction sequence 2 (genes listed for only part of it)
1) L-Aspartate => 4-Phospho-L-aspartate. ATP + L-Aspartate <=> ADP + 4-Phospho-L-aspartate (R00480, EC 2.7.2.4). Catalysed by aspartate kinase: SCIP_1312.
2) 4-Phospho-L-aspartate => L-Aspartate 4-semialdehyde. L-Aspartate 4-semialdehyde + Orthophosphate + NADP+ <=> 4-Phospho-L-aspartate + NADPH + H+ (R02291, EC 1.2.1.11). Catalysed by aspartate-semialdehyde dehydrogenase: SCIP_1310.
3) L-Aspartate 4-semialdehyde <=> L-Homoserine. L-Homoserine + NAD+ <=> L-Aspartate 4-semialdehyde + NADH + H+ (R01773, EC 1.1.1.3). Catalysed by homoserine dehydrogenase: SCIP_1283. Alternatively: L-Homoserine + NADP+ <=> L-Aspartate 4-semialdehyde + NADPH + H+ (R01775, EC 1.1.1.3). Catalysed by homoserine dehydrogenase: SCIP_1283.
4) L-Homoserine <=> O-Succinyl-L-homoserine. Reaction R01777. No gene is listed for this step.
5) O-Succinyl-L-homoserine => L-Cystathionine. Reaction R03260. No gene is listed for this step.
6) From the product of step 3: L-Homoserine => O-Phospho-L-homoserine. ATP + L-Homoserine <=> ADP + O-Phospho-L-homoserine (R01771, EC 2.7.1.39). Catalysed by homoserine kinase: SCIP_1282.
7) O-Phospho-L-homoserine => L-Cystathionine. Reaction R13363. No gene is listed for this step.
8) L-Cystathionine => L-Homocysteine. L-Cystathionine + H2O <=> L-Homocysteine + Ammonia + Pyruvate (R01286, EC 4.4.1.13). Catalysed by cysteine-S-conjugate beta-lyase: SCIP_0585.
9) L-Homocysteine => L-Methionine. Reaction R00946 or R04405. No gene is listed for this step.

## Further reactions
  L-Methionine => S-Adenosyl-L-methionine. Orthophosphate + Diphosphate + S-Adenosyl-L-methionine <=> ATP + L-Methionine + H2O (R00177, EC 2.5.1.6). Catalysed by S-adenosylmethionine synthetase: SCIP_0228.
  5'-Methylthioadenosine => 5-Methylthio-D-ribose. 5'-Methylthioadenosine + H2O <=> Adenine + 5-Methylthio-D-ribose (R01401, EC 3.2.2.9). Catalysed by adenosylhomocysteine nucleosidase: SCIP_0242.
  5'-Methylthioadenosine => S-Methyl-5-thio-D-ribose 1-phosphate. 5'-Methylthioadenosine + Orthophosphate <=> Adenine + S-Methyl-5-thio-D-ribose 1-phosphate (R01402, EC 2.4.2.28). Catalysed by purine-nucleoside/S-methyl-5'-thioadenosine phosphorylase / adenosine deaminase: SCIP_0237.
  S-Adenosyl-L-homocysteine => S-Ribosyl-L-homocysteine. S-Adenosyl-L-homocysteine + H2O <=> S-Ribosyl-L-homocysteine + Adenine (R00194, EC 3.2.2.9). Catalysed by adenosylhomocysteine nucleosidase: SCIP_0242.
  2-Oxobutanoate <=> (S)-2-Aminobutanoate. (S)-2-Aminobutanoate + 2-Oxoglutarate <=> 2-Oxobutanoate + L-Glutamate (R10991, EC 2.6.1.42). Catalysed by branched-chain amino acid aminotransferase: SCIP_0989.
  (S)-2-Aminobutanoate => gamma-L-Glutamyl-L-2-aminobutyrate. ATP + L-Glutamate + (S)-2-Aminobutanoate <=> ADP + Orthophosphate + gamma-L-Glutamyl-L-2-aminobutyrate (R10993, EC 6.3.2.2). Catalysed by glutamate---cysteine ligase: SCIP_0305.
  L-Cysteine <=> Pyruvate. L-Cysteine + H2O <=> Hydrogen sulfide + Pyruvate + Ammonia (R00782, EC 4.4.1.13). Catalysed by cysteine-S-conjugate beta-lyase: SCIP_0585.
  3-Sulfino-L-alanine => 3-Sulfinylpyruvate. 3-Sulfino-L-alanine + 2-Oxoglutarate <=> 3-Sulfinylpyruvate + L-Glutamate (R02619, EC 2.6.1.1). Catalysed by aspartate aminotransferase: SCIP_1120.
  Mercaptopyruvate => 3-Mercaptolactate. 3-Mercaptolactate + NAD+ <=> Mercaptopyruvate + NADH + H+ (R03104, EC 1.1.1.27). Catalysed by L-lactate dehydrogenase: SCIP_0632, SCIP_0968.
  L-Cysteine <=> Mercaptopyruvate. L-Cysteine + 2-Oxoglutarate <=> Mercaptopyruvate + Glutamate (R00896, EC 2.6.1.1). Catalysed by aspartate aminotransferase: SCIP_1120.
  L-Cysteate <=> 3-Sulfopyruvate. L-Cysteate + 2-Oxoglutarate <=> 3-Sulfopyruvate + L-Glutamate (R02433, EC 2.6.1.1). Catalysed by aspartate aminotransferase: SCIP_1120.
  L-Cystine => Thiocysteine. L-Cystine + H2O <=> Pyruvate + Ammonia + Thiocysteine (R02408, EC 4.4.1.13). Catalysed by cysteine-S-conjugate beta-lyase: SCIP_0585.
  L-Serine => Dehydroalanine. L-Serine <=> Dehydroalanine + H2O (R00590, EC 4.3.1.17). Catalysed by L-serine dehydratase: SCIP_0049.
  O-Phospho-L-serine => L-Cysteine. O-Phospho-L-serine + Hydrogen sulfide <=> L-Cysteine + Orthophosphate (R07274, EC 2.5.1.47). Catalysed by cysteine synthase: SCIP_1406.

The pathway described above: Cysteine and methionine metabolism - Scardovia inopinata
KEGG pathway sij00270
Class: Metabolism > Amino acid metabolism

Cysteine and methionine are sulfur-containing amino acids. Cysteine is synthesized from serine through different pathways in different organism groups. In bacteria and plants, cysteine is converted from serine (via acetylserine) by transfer of hydrogen sulfide. In animals, methionine-derived homocysteine is used as sulfur source and its condensation product with serine (cystathionine) is converted to cysteine. Cysteine is metabolized to pyruvate in multiple routes. Methionine is an essential amino acid, which animals cannot synthesize. In bacteria and plants, methionine is synthesized from aspartate. S-Adenosylmethionine (SAM), synthesized from methionine and ATP, is a methyl group donor in many important transfer reactions including DNA methylation for regulation of gene expression. SAM may also be used to regenerate methionine in the methionine salvage pathway.

## Modules complete in this genome
  Cysteine biosynthesis, serine => cysteine (M00021)
